A KEGG organism pathway
Organism: Variovorax boronicumulans (Prokaryotes > Bacteria > Betaproteobacteria > Variovorax)
The steps and any description are KEGG's general ones. This genome's genes are matched to them by orthology.

[Reaction sequence 1]
(1) alpha-D-Glucose => alpha-D-Glucose 6-phosphate. ATP + alpha-D-Glucose <=> ADP + alpha-D-Glucose 6-phosphate (R01786, EC 2.7.1.2). Catalysed by glucokinase: CKY39_04945.
(2) alpha-D-Glucose 6-phosphate <=> D-Fructose 6-phosphate (R13199, EC 5.3.1.9). Catalysed by glucose-6-phosphate isomerase: CKY39_05550.
(3) D-Fructose 6-phosphate => D-Fructose 1,6-bisphosphate. ATP + D-Fructose 6-phosphate <=> ADP + D-Fructose 1,6-bisphosphate (R00756, EC 2.7.1.11). Catalysed by ATP-dependent phosphofructokinase / diphosphate-dependent phosphofructokinase: CKY39_02575.
(4) D-Fructose 1,6-bisphosphate <=> Glycerone phosphate + D-Glyceraldehyde 3-phosphate (R01068, EC 4.1.2.13). Catalysed by fructose-bisphosphate aldolase, class II: CKY39_31955.
(5) Glycerone phosphate <=> D-Glyceraldehyde 3-phosphate. D-Glyceraldehyde 3-phosphate <=> Glycerone phosphate (R01015, EC 5.3.1.1). Catalysed by triosephosphate isomerase (TIM): CKY39_22810.
(6) D-Glyceraldehyde 3-phosphate <=> 3-Phospho-D-glyceroyl phosphate. D-Glyceraldehyde 3-phosphate + Orthophosphate + NAD+ <=> 3-Phospho-D-glyceroyl phosphate + NADH + H+ (R01061, EC 1.2.1.12). Catalysed by glyceraldehyde 3-phosphate dehydrogenase (phosphorylating): gap (CKY39_32770).
(7) 3-Phospho-D-glyceroyl phosphate <=> 3-Phospho-D-glycerate. ATP + 3-Phospho-D-glycerate <=> ADP + 3-Phospho-D-glyceroyl phosphate (R01512, EC 2.7.2.3). Catalysed by phosphoglycerate kinase: pgk (CKY39_31975).
(8) 3-Phospho-D-glycerate <=> 2-Phospho-D-glycerate. 2-Phospho-D-glycerate <=> 3-Phospho-D-glycerate (R01518, EC 5.4.2.11). Catalysed by 2,3-bisphosphoglycerate-dependent phosphoglycerate mutase: CKY39_07275; 2,3-bisphosphoglycerate-dependent phosphoglycerate mutase: CKY39_04880, CKY39_27450.
(9) 2-Phospho-D-glycerate <=> Phosphoenolpyruvate. 2-Phospho-D-glycerate <=> Phosphoenolpyruvate + H2O (R00658, EC 4.2.1.11). Catalysed by enolase 1/2/3: CKY39_13015.
(10) Phosphoenolpyruvate => Pyruvate. ATP + Pyruvate <=> ADP + Phosphoenolpyruvate (R00200, EC 2.7.1.40). Catalysed by pyruvate kinase: pyk (CKY39_31970).

[Reaction sequence 2]
(1) Oxaloacetate => Phosphoenolpyruvate. GTP + Oxaloacetate <=> GDP + Phosphoenolpyruvate + CO2 (R00431, EC 4.1.1.32). Catalysed by phosphoenolpyruvate carboxykinase (GTP): CKY39_00945. Alternatively: ITP + Oxaloacetate <=> IDP + Phosphoenolpyruvate + CO2 (R00726, EC 4.1.1.32). Catalysed by phosphoenolpyruvate carboxykinase (GTP): CKY39_00945.
(2) Phosphoenolpyruvate <=> 2-Phospho-D-glycerate. Reaction R00658 (CKY39_13015), as in step 9 of reaction sequence 1.
(3) 2-Phospho-D-glycerate <=> 3-Phospho-D-glycerate. Reaction R01518 (CKY39_07275, CKY39_04880, CKY39_27450), as in step 8 of reaction sequence 1.
(4) 3-Phospho-D-glycerate <=> 3-Phospho-D-glyceroyl phosphate. Reaction R01512 (pgk), as in step 7 of reaction sequence 1.
(5) 3-Phospho-D-glyceroyl phosphate <=> D-Glyceraldehyde 3-phosphate. Reaction R01061 (gap), as in step 6 of reaction sequence 1.
(6) D-Glyceraldehyde 3-phosphate <=> Glycerone phosphate. Reaction R01015 (CKY39_22810), as in step 5 of reaction sequence 1.
(7) Glycerone phosphate + D-Glyceraldehyde 3-phosphate <=> D-Fructose 1,6-bisphosphate. Reaction R01068 (CKY39_31955), as in step 4 of reaction sequence 1.
(8) D-Fructose 1,6-bisphosphate => D-Fructose 6-phosphate. D-Fructose 1,6-bisphosphate + H2O <=> D-Fructose 6-phosphate + Orthophosphate (R00762, EC 3.1.3.11). Catalysed by fructose-1,6-bisphosphatase I: CKY39_24935.

[Reaction sequence 3]
(1) Pyruvate + Thiamin diphosphate => 2-(alpha-Hydroxyethyl)thiamine diphosphate. Pyruvate + Thiamin diphosphate <=> 2-(alpha-Hydroxyethyl)thiamine diphosphate + CO2 (R00014, EC 1.2.4.1). Catalysed by pyruvate dehydrogenase E1 component: aceE (CKY39_10190), aceE (CKY39_20195), CKY39_32240.
(2) 2-(alpha-Hydroxyethyl)thiamine diphosphate + Enzyme N6-(lipoyl)lysine <=> [Dihydrolipoyllysine-residue acetyltransferase] S-acetyldihydrolipoyllysine + Thiamin diphosphate (R03270, EC 1.2.4.1). Catalysed by pyruvate dehydrogenase E1 component: aceE, CKY39_32240.
(3) [Dihydrolipoyllysine-residue acetyltransferase] S-acetyldihydrolipoyllysine <=> Acetyl-CoA + Enzyme N6-(dihydrolipoyl)lysine. Acetyl-CoA + Enzyme N6-(dihydrolipoyl)lysine <=> CoA + [Dihydrolipoyllysine-residue acetyltransferase] S-acetyldihydrolipoyllysine (R02569, EC 2.3.1.12). Catalysed by pyruvate dehydrogenase E2 component (dihydrolipoyllysine-residue acetyltransferase): CKY39_10195, aceF (CKY39_20190).
* Alternative to steps 1-3: Pyruvate => Acetyl-CoA. Pyruvate + CoA + NAD+ <=> Acetyl-CoA + CO2 + NADH + H+ (R00209, EC 1.2.1.104). Catalysed by pyruvate dehydrogenase E1 component: aceE, CKY39_32240; dihydrolipoyl dehydrogenase: lpdA (CKY39_10200), lpdA (CKY39_20130), lpdA (CKY39_20180); pyruvate dehydrogenase E2 component (dihydrolipoyllysine-residue acetyltransferase): CKY39_10195, aceF.
(4) Enzyme N6-(dihydrolipoyl)lysine <=> Enzyme N6-(lipoyl)lysine. Enzyme N6-(dihydrolipoyl)lysine + NAD+ <=> Enzyme N6-(lipoyl)lysine + NADH + H+ (R07618, EC 1.8.1.4). Catalysed by dihydrolipoyl dehydrogenase: lpdA.

[Further reactions]
* alpha-D-Glucose <=> beta-D-Glucose (R01602, EC 5.1.3.3). Catalysed by aldose 1-epimerase: CKY39_05145.
* beta-D-Glucose => beta-D-Glucose 6-phosphate. ATP + beta-D-Glucose <=> ADP + beta-D-Glucose 6-phosphate (R01600, EC 2.7.1.2). Catalysed by glucokinase: CKY39_04945.
* alpha-D-Glucose 6-phosphate <=> beta-D-Glucose 6-phosphate (R02739, EC 5.1.3.15, 5.3.1.9). Catalysed by glucose-6-phosphate 1-epimerase: CKY39_05955; glucose-6-phosphate isomerase: CKY39_05550.
* alpha-D-Glucose 6-phosphate <=> beta-D-Fructose 6-phosphate (R02740, EC 5.3.1.9). Catalysed by glucose-6-phosphate isomerase: CKY39_05550.
* D-Fructose 6-phosphate <=> D-Fructose 1,6-bisphosphate. Diphosphate + D-Fructose 6-phosphate <=> Orthophosphate + D-Fructose 1,6-bisphosphate (R00764, EC 2.7.1.90). Catalysed by ATP-dependent phosphofructokinase / diphosphate-dependent phosphofructokinase: CKY39_02575.
* Pyruvate <=> Phosphoenolpyruvate. ATP + Pyruvate + H2O <=> AMP + Phosphoenolpyruvate + Orthophosphate (R00199, EC 2.7.9.2). Catalysed by pyruvate, water dikinase: CKY39_12620.
* Acetyl-CoA => Acetate. ATP + Acetate + CoA <=> ADP + Acetyl-CoA + Orthophosphate (R00229, EC 6.2.1.13). Catalysed by acetate---CoA ligase (ADP-forming): CKY39_13260, CKY39_22215, CKY39_28945.
* Acetate => Acetyl-CoA. ATP + Acetate + CoA <=> AMP + Diphosphate + Acetyl-CoA (R00235, EC 6.2.1.1). Catalysed by acetyl-CoA synthetase: acs (CKY39_15680).
* Acetaldehyde <=> Acetate. Acetaldehyde + NAD+ + H2O <=> Acetate + NADH + H+ (R00710, EC 1.2.1.3). Catalysed by aldehyde dehydrogenase (NAD+): CKY39_08950, CKY39_11215, CKY39_19255.
* Acetaldehyde <=> Acetate. Acetaldehyde + NADP+ + H2O <=> Acetate + NADPH + H+ (R00711, EC 1.2.1.-). Catalysed by aldehyde dehydrogenase: CKY39_14175.
* Ethanol <=> Acetaldehyde. Ethanol + NAD+ <=> Acetaldehyde + NADH + H+ (R00754, EC 1.1.1.1). Catalysed by S-(hydroxymethyl)glutathione dehydrogenase / alcohol dehydrogenase: CKY39_11700.
* D-Glucose 1-phosphate <=> alpha-D-Glucose 6-phosphate (R00959, EC 5.4.2.2). Catalysed by phosphoglucomutase: CKY39_17605.
* Ethanol <=> Acetaldehyde. Ethanol + 2 Ferricytochrome c <=> 2 Ferrocytochrome c + Acetaldehyde + 2 H+ (R05198, EC 1.1.2.8). Catalysed by alcohol dehydrogenase (cytochrome c): CKY39_11320.

The pathway described above: Glycolysis / Gluconeogenesis - Variovorax boronicumulans
KEGG pathway vbo00010
Class: Metabolism > Carbohydrate metabolism

[Modules complete in this genome]
* Glycolysis, core module involving three-carbon compounds (M00002)
* Gluconeogenesis, oxaloacetate => fructose-6P (M00003)
* Glycolysis (Embden-Meyerhof pathway), glucose => pyruvate (M00001)
* Pyruvate oxidation, pyruvate => acetyl-CoA (M00307)
